Translation factors in Periweissella cryptocerci 26KH-42

Genome GCF_004358325.1 (Bacilli); 11 of 21 orthologous groups present.

- TufA, Translation elongation factor EF-Tu, a GTPase (COG0050): EQG49_RS11290 (WP_133364068.1, 395 aa)
- Pth, Peptidyl-tRNA hydrolase (COG0193; EC 3.1.1.29): EQG49_RS05075 (WP_133362952.1, 187 aa)
  an N-acyl-L-alpha-aminoacyl-tRNA + H2O = an N-acyl-L-amino acid + a tRNA + H(+)
- PrfA, Protein chain release factor RF1 (COG0216): EQG49_RS09720 (WP_133363796.1, 361 aa)
- Efp, Translation elongation factor P (EF-P)/translation initiation factor 5A (eIF-5A) (COG0231): EQG49_RS10090 (WP_133363862.1, 188 aa)
- Tsf, Translation elongation factor EF-Ts (COG0264): EQG49_RS02060 (WP_133362411.1, 291 aa)
- InfC, Translation initiation factor IF-3 (COG0290): EQG49_RS09950 (WP_133364575.1, 166 aa)
- InfA, Translation initiation factor IF-1 (COG0361): EQG49_RS05805 (WP_133363087.1, 71 aa)
- FusA, Translation elongation factor EF-G, a GTPase (COG0480): EQG49_RS05960 (WP_133363118.1, 705 aa)
- InfB, Translation initiation factor IF-2, a GTPase (COG0532): EQG49_RS12085 (WP_133364217.1, 827 aa)
- PrfB, Protein chain release factor PrfB (COG1186): EQG49_RS05260 (WP_133362987.1, 371 aa)
- PrfC, Peptide chain release factor RF-3 (COG4108): EQG49_RS09265 (WP_133363722.1, 523 aa)
Not found in this genome: SUI1 (COG0023), SUI2 (COG1093), GCD2 (COG1184), eRF1 (COG1503), GCD7 (COG1601), TIF6 (COG1976), EFB1 (COG2092), SelB (COG3276), TEF1 (COG5256), GCD11 (COG5257)
